Selenocysteinyl-tRNA(Sec) biosynthesis in Salicibibacter cibarius

Class: Aminoacyl-tRNA biosynthesis. Proteins placed by automatic annotation (unreviewed entries).

Sub-pathway: L-seryl-tRNA(Sec) from L-serine and tRNA(Sec)
Step 1 of 1: serine--tRNA ligase (EC 6.1.1.11). Genes: serS (HUG15_00080, A0A7T6YZH4)
  tRNA(Sec) + L-serine + ATP = L-seryl-tRNA(Sec) + AMP + diphosphate + H(+) [RHEA:42580]
  tRNA(Ser) + L-serine + ATP = L-seryl-tRNA(Ser) + AMP + diphosphate + H(+) [RHEA:12292]
